RNA biosynthesis > transcriptional regulation > B3  transcription factor superfamily > transcription factor (ARF)
Actinidia chinensis, MapMan bin assignment (PLAZA 5.0)

Identifier: 15.5.5.1
Parent bin: RNA biosynthesis > transcriptional regulation > B3  transcription factor superfamily

Genes assigned to this bin (36):
Actinidia38522, Actinidia19528, Actinidia15406, Actinidia33671, Actinidia31877, Actinidia36839, Actinidia08905, Actinidia02481, Actinidia13439, Actinidia22870, Actinidia39592, Actinidia29434, Actinidia16967, Actinidia03494, Actinidia35701, Actinidia00152, Actinidia39486, Actinidia18310, Actinidia17132, Actinidia22745, Actinidia06767, Actinidia05252, Actinidia38286, Actinidia24107, Actinidia28113,
Actinidia07142, Actinidia39633, Actinidia30246, Actinidia07609, Actinidia19673, Actinidia21080, Actinidia24086, Actinidia28768, Actinidia24857, Actinidia32346, Actinidia02584
